A KEGG organism pathway
Organism: Candidatus Pelagibacter sp. IMCC9063 (Prokaryotes > Bacteria > Alphaproteobacteria > Pelagibacter)
Projected from a reference pathway through KEGG orthologs, so not all of it need apply to this organism.

Reaction sequence 1 (genes listed for only part of it):
1) Tetrahydrofolate <=> 5,10-Methylenetetrahydrofolate. 5,10-Methylenetetrahydrofolate + Glycine + H2O <=> Tetrahydrofolate + L-Serine (R00945, EC 2.1.2.1). Catalysed by glycine hydroxymethyltransferase: SAR11G3_01158.
2) 5,10-Methylenetetrahydrofolate <=> 5,10-Methenyltetrahydrofolate. 5,10-Methylenetetrahydrofolate + NADP+ <=> 5,10-Methenyltetrahydrofolate + NADPH (R01220, EC 1.5.1.5). Catalysed by methylenetetrahydrofolate dehydrogenase (NADP+) / methenyltetrahydrofolate cyclohydrolase: SAR11G3_00370.
3) 5,10-Methenyltetrahydrofolate <=> 10-Formyltetrahydrofolate. 5,10-Methenyltetrahydrofolate + H2O <=> 10-Formyltetrahydrofolate + H+ (R01655, EC 3.5.4.9). Catalysed by methylenetetrahydrofolate dehydrogenase (NADP+) / methenyltetrahydrofolate cyclohydrolase: SAR11G3_00370.
4) 10-Formyltetrahydrofolate <=> Tetrahydrofolate. Reaction R00943. No gene is listed for this step.

Further reactions:
- Tetrahydrofolate <=> 5,10-Methylenetetrahydrofolate. [Protein]-S8-aminomethyldihydrolipoyllysine + Tetrahydrofolate <=> Dihydrolipoylprotein + 5,10-Methylenetetrahydrofolate + Ammonia (R04125, EC 2.1.2.10). Catalysed by glycine cleavage system T protein (aminomethyltransferase): SAR11G3_00986.
- 5,10-Methylenetetrahydrofolate <=> Tetrahydrofolate. 5,10-Methylenetetrahydrofolate + dUMP + NADPH + H+ <=> Tetrahydrofolate + dTMP + NADP+ (R06613, EC 2.1.1.148). Catalysed by thymidylate synthase (FAD): SAR11G3_00010.
- 5,10-Methenyltetrahydrofolate => Folinic acid. Folinic acid <=> 5,10-Methenyltetrahydrofolate + H2O (R02300, EC 2.1.2.10). Catalysed by glycine cleavage system T protein (aminomethyltransferase): SAR11G3_00986.
- Folinic acid => 5,10-Methenyltetrahydrofolate. ATP + Folinic acid + H+ <=> ADP + Orthophosphate + 5,10-Methenyltetrahydrofolate (R02301, EC 6.3.3.2). Catalysed by 5-formyltetrahydrofolate cyclo-ligase: SAR11G3_01427.
- 5,10-Methenyltetrahydrofolate => Tetrahydrofolate. 5'-Phosphoribosylglycinamide + 5,10-Methenyltetrahydrofolate + H2O <=> 5'-Phosphoribosyl-N-formylglycinamide + Tetrahydrofolate (R04326, EC 2.1.2.2). Catalysed by phosphoribosylglycinamide formyltransferase 1: SAR11G3_00944.
- 10-Formyltetrahydrofolate => Tetrahydrofolate. L-Methionyl-tRNA + 10-Formyltetrahydrofolate <=> Tetrahydrofolate + N-Formylmethionyl-tRNA (R03940, EC 2.1.2.9). Catalysed by methionyl-tRNA formyltransferase: SAR11G3_00540, SAR11G3_00116.
- 10-Formyltetrahydrofolate <=> Tetrahydrofolate. 10-Formyltetrahydrofolate + 5'-Phosphoribosylglycinamide <=> Tetrahydrofolate + 5'-Phosphoribosyl-N-formylglycinamide (R04325, EC 2.1.2.2). Catalysed by phosphoribosylglycinamide formyltransferase 1: SAR11G3_00944.
- 10-Formyltetrahydrofolate <=> Tetrahydrofolate. 10-Formyltetrahydrofolate + 1-(5'-Phosphoribosyl)-5-amino-4-imidazolecarboxamide <=> Tetrahydrofolate + 1-(5'-Phosphoribosyl)-5-formamido-4-imidazolecarboxamide (R04560, EC 2.1.2.3). Catalysed by phosphoribosylaminoimidazolecarboxamide formyltransferase / IMP cyclohydrolase: SAR11G3_00385.

This pathway is One carbon pool by folate - Candidatus Pelagibacter sp. IMCC9063.
KEGG pathway pel00670
Class: Metabolism > Metabolism of cofactors and vitamins

Modules complete in this genome:
- Glycine cleavage system (M00621)
